A KEGG organism pathway
Organism: Alkaliphilus oremlandii (Prokaryotes > Bacteria > Clostridia > Alkaliphilus)
Genes are placed on KEGG's reference pathway by orthology. The organism may not use every step.

[Reactions]
D-Ornithine <=> (2R,4S)-2,4-Diaminopentanoate (R02461, EC 5.4.3.5). Catalysed by D-ornithine 4,5-aminomutase subunit beta: Clos_1695; D-ornithine 4,5-aminomutase subunit alpha: Clos_1696.
(2R,4S)-2,4-Diaminopentanoate <=> 2-Amino-4-oxopentanoic acid. (2R,4S)-2,4-Diaminopentanoate + H2O + NAD+ <=> 2-Amino-4-oxopentanoic acid + Ammonia + NADH + H+ (R04200, EC 1.4.1.12, 1.4.1.26). Catalysed by 2,4-diaminopentanoate dehydrogenase: Clos_1699.
(2R,4S)-2,4-Diaminopentanoate <=> 2-Amino-4-oxopentanoic acid. (2R,4S)-2,4-Diaminopentanoate + NADP+ + H2O <=> 2-Amino-4-oxopentanoic acid + NADPH + Ammonia + H+ (R04201, EC 1.4.1.12). Catalysed by 2,4-diaminopentanoate dehydrogenase: Clos_1699.
L-Alanine <=> D-Alanine (R00401, EC 5.1.1.1). Catalysed by alanine racemase: Clos_2275.
D-Alanine => D-Alanyl-D-alanine. ATP + 2 D-Alanine <=> ADP + Orthophosphate + D-Alanyl-D-alanine (R01150, EC 6.3.2.4). Catalysed by D-alanine-D-alanine ligase: Clos_0292.
L-Aspartate <=> D-Aspartate (R00491, EC 5.1.1.13). Catalysed by aspartate racemase: Clos_0547.
D-Glutamine => D-Glutamate. D-Glutamine + H2O <=> D-Glutamate + Ammonia (R01579, EC 3.5.1.2). Catalysed by glutaminase: Clos_2008.
D-Glutamate => UDP-N-acetylmuramoyl-L-alanyl-D-glutamate. ATP + UDP-N-acetylmuramoyl-L-alanine + D-Glutamate <=> ADP + Orthophosphate + UDP-N-acetylmuramoyl-L-alanyl-D-glutamate (R02783, EC 6.3.2.9). Catalysed by UDP-N-acetylmuramoylalanine--D-glutamate ligase: Clos_1377.
N-Acetyl-D-glutamate <=> N-Acetyl-L-glutamate (R13097, EC 5.1.1.25). Catalysed by L-Ala-D/L-Glu epimerase / N-acetyl-D-glutamate racemase: Clos_0927.
L-Glutamate <=> D-Glutamate (R00260, EC 5.1.1.3). Catalysed by glutamate racemase: Clos_2068.
D-Serine <=> Pyruvate. D-Serine <=> Pyruvate + Ammonia (R00221, EC 4.3.1.18). Catalysed by D-serine dehydratase: Clos_0664.
L-Ornithine <=> D-Ornithine (R00672, EC 5.1.1.12). Catalysed by ornithine racemase: Clos_1693.
L-Proline <=> D-Proline (R01255, EC 5.1.1.4). Catalysed by proline racemase: Clos_0033.
D-Proline => 5-Aminopentanoate. 5-Aminopentanoate <=> D-Proline (R02825, EC 1.21.4.1, 1.4.1.12). Catalysed by D-proline reductase (dithiol) PrdA: Clos_0028; D-proline reductase (dithiol) PrdB: Clos_0030; 2,4-diaminopentanoate dehydrogenase: Clos_1699.
LL-2,6-Diaminoheptanedioate <=> meso-2,6-Diaminoheptanedioate (R02735, EC 5.1.1.7). Catalysed by diaminopimelate epimerase: Clos_1420.
D-Lysine <=> (2R,5S)-2,5-Diaminohexanoate (R02852, EC 5.4.3.3). Catalysed by beta-lysine 5,6-aminomutase alpha subunit: Clos_0421; beta-lysine 5,6-aminomutase beta subunit: Clos_0422.
(2R,5S)-2,5-Diaminohexanoate => 2-Amino-5-oxohexanoate. (2R,5S)-2,5-Diaminohexanoate + H2O + NAD+ <=> 2-Amino-5-oxohexanoate + Ammonia + NADH + H+ (R04687, EC 1.4.1.12). Catalysed by 2,4-diaminopentanoate dehydrogenase: Clos_1699.
(2R,5S)-2,5-Diaminohexanoate => 2-Amino-5-oxohexanoate. (2R,5S)-2,5-Diaminohexanoate + H2O + NADP+ <=> 2-Amino-5-oxohexanoate + Ammonia + NADPH + H+ (R04688, EC 1.4.1.12). Catalysed by 2,4-diaminopentanoate dehydrogenase: Clos_1699.

The pathway described above: D-Amino acid metabolism - Alkaliphilus oremlandii
KEGG pathway aoe00470
Class: Metabolism > Metabolism of other amino acids
